Organism: Mus musculus (translated from human by orthology)
Evidence: text mining, prediction, high-throughput screens or automatic expansion of pathway diagrams; not curated as such by hand

Text-mined or predicted regulation:
1. Transcription factors without a cited paper, each regulates transcription of [this gene product]: Ctcf, E2f1, Egr1, Fos, Foxa1, Gata3, Sox2, Stat1, Tal1, Tfap2c [PAZAR, DoRothEA confidence D]; Spi1 [ENCODE-proximal, PAZAR, DoRothEA confidence D]

Target: Kctd19
Identifier: Q562E2
Protein name: BTB/POZ domain-containing protein KCTD19